Pathway: D-Amino acid metabolism - Vitreoscilla stercoraria
KEGG pathway vst00470
Organism: Vitreoscilla stercoraria (Prokaryotes > Bacteria > Betaproteobacteria > Vitreoscilla)
The steps and any description are KEGG's general ones. This genome's genes are matched to them by orthology.
Class: Metabolism > Metabolism of other amino acids

## Hydroxyproline degradation, trans-4-hydroxy-L-proline => 2-oxoglutarate (module M00948, partly present)
(1) Hydroxyproline <=> cis-4-Hydroxy-D-proline (R03296, EC 5.1.1.8). Catalysed by 4-hydroxyproline epimerase: LVJ81_04475.
(2) cis-4-Hydroxy-D-proline => 1-Pyrroline-4-hydroxy-2-carboxylate. cis-4-Hydroxy-D-proline + Acceptor <=> 1-Pyrroline-4-hydroxy-2-carboxylate + Reduced acceptor (R11428, EC 1.5.99.-). Catalysed by D-hydroxyproline dehydrogenase: LVJ81_04480.
(3) 1-Pyrroline-4-hydroxy-2-carboxylate => 2,5-Dioxopentanoate. Reaction R02280. No gene is listed for this step.
(4) 2,5-Dioxopentanoate => 2-Oxoglutarate. Reaction R00264. No gene is listed for this step.

## Further reactions
L-Arginine <=> D-Arginine (R00567, EC 5.1.1.10). Catalysed by amino-acid racemase: LVJ81_00065.
L-Alanine <=> D-Alanine (R00401, EC 5.1.1.1). Catalysed by alanine racemase: alr (LVJ81_02955).
D-Alanine => D-Alanyl-D-alanine. ATP + 2 D-Alanine <=> ADP + Orthophosphate + D-Alanyl-D-alanine (R01150, EC 6.3.2.4). Catalysed by D-alanine-D-alanine ligase: LVJ81_01570.
L-Glutamine <=> D-Glutamine (R00579, EC 5.1.1.10). Catalysed by amino-acid racemase: LVJ81_00065.
D-Glutamate => UDP-N-acetylmuramoyl-L-alanyl-D-glutamate. ATP + UDP-N-acetylmuramoyl-L-alanine + D-Glutamate <=> ADP + Orthophosphate + UDP-N-acetylmuramoyl-L-alanyl-D-glutamate (R02783, EC 6.3.2.9). Catalysed by UDP-N-acetylmuramoylalanine--D-glutamate ligase: murD (LVJ81_01550).
L-Glutamate <=> D-Glutamate (R00260, EC 5.1.1.3). Catalysed by glutamate racemase: murI (LVJ81_03285).
L-Serine <=> D-Serine (R00589, EC 5.1.1.10). Catalysed by amino-acid racemase: LVJ81_00065.
D-Serine <=> Pyruvate. D-Serine <=> Pyruvate + Ammonia (R00221, EC 4.3.1.18). Catalysed by D-serine dehydratase: LVJ81_06730.
L-Ornithine <=> D-Ornithine (R00672, EC 5.1.1.10). Catalysed by amino-acid racemase: LVJ81_00065.
D-Phenylalanine => Phenylpyruvate. D-Phenylalanine + H2O + Quinone <=> Phenylpyruvate + Ammonia + Hydroquinone (R01374, EC 1.4.5.1). Catalysed by D-amino-acid dehydrogenase: LVJ81_00960, LVJ81_02950.
L-Cysteine <=> D-Cysteine (R00903, EC 5.1.1.10). Catalysed by amino-acid racemase: LVJ81_00065.
LL-2,6-Diaminoheptanedioate <=> meso-2,6-Diaminoheptanedioate (R02735, EC 5.1.1.7). Catalysed by diaminopimelate epimerase: dapF (LVJ81_08940).
meso-2,6-Diaminoheptanedioate => L-Lysine. meso-2,6-Diaminoheptanedioate <=> L-Lysine + CO2 (R00451, EC 4.1.1.20). Catalysed by diaminopimelate decarboxylase: lysA (LVJ81_11425).
L-Lysine <=> D-Lysine (R00460, EC 5.1.1.10). Catalysed by amino-acid racemase: LVJ81_00065.
